Molybdopterin biosynthesis in Hydrogenophaga crocea

Class: Cofactor biosynthesis. Proteins placed by automatic annotation (unreviewed entries).

Member: molybdopterin synthase (EC 2.8.1.12). Genes: G9Q37_09325 (A0A6G8IGT0)
  2 [molybdopterin-synthase sulfur-carrier protein]-C-terminal-Gly-aminoethanethioate + cyclic pyranopterin phosphate + H2O = molybdopterin + 2 [molybdopterin-synthase sulfur-carrier protein]-C-terminal Gly-Gly + 2 H(+) [RHEA:26333]
Member: molybdopterin adenylyltransferase (EC 2.7.7.75). Genes: mog (G9Q37_03015, A0A6G8IDS4)
  molybdopterin + ATP + H(+) = adenylyl-molybdopterin + diphosphate [RHEA:31331]
Member: molybdopterin molybdotransferase (EC 2.10.1.1). Genes: G9Q37_07815 (A0A6G8IFU7), G9Q37_09335 (A0A6G8IGT5)
  adenylyl-molybdopterin + molybdate = Mo-molybdopterin + AMP + H(+) [RHEA:35047]
Member: GTP 3',8-cyclase (EC 4.1.99.22). Genes: moaA (G9Q37_07805, A0A6G8IGF9)
  GTP + AH2 + S-adenosyl-L-methionine = (8S)-3',8-cyclo-7,8-dihydroguanosine 5'-triphosphate + 5'-deoxyadenosine + L-methionine + A + H(+) [RHEA:49576]
Member: cyclic pyranopterin monophosphate synthase (EC 4.6.1.17). Genes: moaC (G9Q37_16835, A0A6G8IKL4)
  (8S)-3',8-cyclo-7,8-dihydroguanosine 5'-triphosphate = cyclic pyranopterin phosphate + diphosphate [RHEA:49580]
